A KEGG organism pathway
Organism: Bacillus mojavensis (Prokaryotes > Bacteria > Bacilli > Bacillus)
Projected from a reference pathway through KEGG orthologs, so not all of it need apply to this organism.

[Reaction sequence 1]
1) D-Ribulose 5-phosphate + Formaldehyde <=> D-arabino-Hex-3-ulose 6-phosphate (R05338, EC 4.1.2.43). Catalysed by 3-hexulose-6-phosphate synthase: hxlA (HC660_03860).
2) D-arabino-Hex-3-ulose 6-phosphate <=> D-Fructose 6-phosphate (R05339, EC 5.3.1.27). Catalysed by 6-phospho-3-hexuloisomerase: hxlB (HC660_03850).
3) D-Fructose 6-phosphate => D-Fructose 1,6-bisphosphate. ATP + D-Fructose 6-phosphate <=> ADP + D-Fructose 1,6-bisphosphate (R00756, EC 2.7.1.11). Catalysed by 6-phosphofructokinase 1: pfkA (HC660_27970).
4) D-Fructose 1,6-bisphosphate <=> D-Glyceraldehyde 3-phosphate. D-Fructose 1,6-bisphosphate <=> Glycerone phosphate + D-Glyceraldehyde 3-phosphate (R01068, EC 4.1.2.13). Catalysed by fructose-bisphosphate aldolase, class II: fbaA (HC660_36200).

[Reaction sequence 2]
1) 3-Phospho-D-glycerate => 3-Phosphonooxypyruvate. 3-Phospho-D-glycerate + NAD+ <=> 3-Phosphonooxypyruvate + NADH + H+ (R01513, EC 1.1.1.95). Catalysed by D-3-phosphoglycerate dehydrogenase / 2-oxoglutarate reductase: yoaD (HC660_19190), serA (HC660_21870).
2) 3-Phosphonooxypyruvate => O-Phospho-L-serine. O-Phospho-L-serine + 2-Oxoglutarate <=> 3-Phosphonooxypyruvate + L-Glutamate (R04173, EC 2.6.1.52). Catalysed by phosphoserine aminotransferase: serC (HC660_10590).
3) O-Phospho-L-serine => L-Serine. O-Phospho-L-serine + H2O <=> L-Serine + Orthophosphate (R00582, EC 3.1.3.3). Catalysed by phosphoserine phosphatase: ysaA (HC660_27720).

[Reaction sequence 3 (genes listed for only part of it)]
1) Phosphoenolpyruvate => (2R)-O-Phospho-3-sulfolactate. (2R)-O-Phospho-3-sulfolactate <=> Sulfite + Phosphoenolpyruvate (R07476, EC 4.4.1.19). Catalysed by phosphosulfolactate synthase: slpS (HC660_11500).
2) (2R)-O-Phospho-3-sulfolactate => (2R)-3-Sulfolactate. (2R)-O-Phospho-3-sulfolactate + H2O <=> (2R)-3-Sulfolactate + Orthophosphate (R05789, EC 3.1.3.71). Catalysed by 2-phosphosulfolactate phosphatase: slpH (HC660_11490).
3) (2R)-3-Sulfolactate => 3-Sulfopyruvate. (2R)-3-Sulfolactate + NAD+ <=> 3-Sulfopyruvate + NADH + H+ (R07136, EC 1.1.1.37). Catalysed by malate dehydrogenase: mdh (HC660_27900).
4) 3-Sulfopyruvate => Sulfoacetaldehyde. Reaction R05774. No gene is listed for this step.
5) Sulfoacetaldehyde => Coenzyme M. Reaction R09153. No gene is listed for this step.

[Further reactions]
  Glycine => L-Serine. 5,10-Methylenetetrahydrofolate + Glycine + H2O <=> Tetrahydrofolate + L-Serine (R00945, EC 2.1.2.1). Catalysed by glycine hydroxymethyltransferase: glyA (HC660_35970).
  2-Phospho-D-glycerate <=> Phosphoenolpyruvate. 2-Phospho-D-glycerate <=> Phosphoenolpyruvate + H2O (R00658, EC 4.2.1.11). Catalysed by enolase 1/2/3: eno (HC660_32790).
  Oxaloacetate => (S)-Malate. (S)-Malate + NAD+ <=> Oxaloacetate + NADH + H+ (R00342, EC 1.1.1.37). Catalysed by malate dehydrogenase: mdh.
  Acetate <=> Acetyl phosphate. ATP + Acetate <=> ADP + Acetyl phosphate (R00315, EC 2.7.2.1). Catalysed by acetate kinase: ackA (HC660_28130).
  Acetyl phosphate <=> Acetyl-CoA. Acetyl-CoA + Orthophosphate <=> CoA + Acetyl phosphate (R00230, EC 2.3.1.8). Catalysed by phosphate acetyltransferase: pta (HC660_36740).
  Acetate <=> Acetyl-CoA. ATP + Acetate + CoA <=> AMP + Diphosphate + Acetyl-CoA (R00235, EC 6.2.1.1). Catalysed by acetyl-CoA synthetase: ytcI (HC660_28220), acsA (HC660_28350).
  D-Fructose 1,6-bisphosphate => D-Fructose 6-phosphate. D-Fructose 1,6-bisphosphate + H2O <=> D-Fructose 6-phosphate + Orthophosphate (R00762, EC 3.1.3.11). Catalysed by fructose-1,6-bisphosphatase II: glpX (HC660_36170); fructose-1,6-bisphosphatase III: fbp (HC660_39300).
  L-Serine => 5,10-Methylenetetrahydromethanopterin. L-Serine + 5,6,7,8-Tetrahydromethanopterin <=> 5,10-Methylenetetrahydromethanopterin + Glycine + H2O (R09099, EC 2.1.2.1). Catalysed by glycine hydroxymethyltransferase: glyA.
  2-Phospho-D-glycerate <=> 3-Phospho-D-glycerate (R01518, EC 5.4.2.12). Catalysed by 2,3-bisphosphoglycerate-independent phosphoglycerate mutase: pgm (HC660_32800).
  Formate => CO2. Formate + NAD+ <=> H+ + CO2 + NADH (R00519, EC 1.17.1.9). Catalysed by formate dehydrogenase major subunit: yjgC (HC660_12790), yrhE (HC660_25250).
  Formaldehyde => Formate. Formaldehyde + NAD+ + H2O <=> Formate + NADH + H+ (R00604, EC 1.2.1.46). Catalysed by glutathione-independent formaldehyde dehydrogenase: yycR (HC660_39370).
  S-(Hydroxymethyl)glutathione => S-Formylglutathione. S-(Hydroxymethyl)glutathione + NAD+ <=> S-Formylglutathione + NADH + H+ (R06983, EC 1.1.1.284). Catalysed by S-(hydroxymethyl)glutathione dehydrogenase / alcohol dehydrogenase: adhB (HC660_09330).

[Compounds on the reference map, across all species]
CO2; Pyruvate; Acetyl-CoA; Acetate; Oxaloacetate; Glycine; Glyoxylate; Formate; L-Serine; Formaldehyde; Phosphoenolpyruvate; L-Tyrosine; D-Fructose 6-phosphate; Tetrahydrofolate; Glycerone phosphate; D-Glyceraldehyde 3-phosphate; Methanol; 5,10-Methylenetetrahydrofolate; (S)-Malate; Hydroxypyruvate; Glycerone; 3-Phospho-D-glycerate; D-Ribulose 5-phosphate; Methylamine; Acetyl phosphate; D-Xylulose 5-phosphate; CO; D-Glycerate; 2-Oxoadipate; D-Fructose 1,6-bisphosphate; Tyramine; Dimethylamine; Trimethylamine; Sulfoacetaldehyde; 2-Phospho-D-glycerate; Methanofuran; Coenzyme F420; Formylmethanofuran; O-Phospho-L-serine; S-Formylglutathione; N-Methyl-L-glutamate; Reduced coenzyme F420; Trimethylamine N-oxide; 5,6,7,8-Tetrahydromethanopterin; 5-Formyl-5,6,7,8-tetrahydromethanopterin; Methane; 3-Phosphonooxypyruvate; Coenzyme M; 2-(Methylthio)ethanesulfonate; 5,10-Methenyltetrahydromethanopterin; L-Malyl-CoA; 5,10-Methylenetetrahydromethanopterin; 5-Methyl-5,6,7,8-tetrahydromethanopterin; Coenzyme B; 5-Amino-6-(1-D-ribitylamino)uracil; Coenzyme M 7-mercaptoheptanoylthreonine-phosphate heterodisulfide; 3-Sulfopyruvate; D-arabino-Hex-3-ulose 6-phosphate; (2R)-O-Phospho-3-sulfolactate; (2R)-3-Sulfolactate; S-(Hydroxymethyl)glutathione; (R)-(Homo)2-citrate; 2-Oxopimelate; 2-Oxosuberate; 7-Oxoheptanoic acid; 7-Mercaptoheptanoic acid; 7-Mercaptoheptanoylthreonine; (-)-threo-Iso(homo)2-citrate; (R)-(Homo)3-citrate; (-)-threo-Iso(homo)3-citrate; 5-Methyl-H4SPT; Tetrahydrosarcinapterin; Coenzyme F420-3; Coenzyme F420-1; Coenzyme F420-0; 7,8-Didemethyl-8-hydroxy-5-deazariboflavin; (2S)-Lactyl-2-diphospho-5'-guanosine; (2S)-2-Phospholactate; cis-(Homo)2-aconitate; cis-(Homo)3-aconitate; gamma-Glutamyltyramine; (5-Formylfuran-3-yl)methyl phosphate; [5-(Aminomethyl)furan-3-yl]methyl phosphate; [5-(Aminomethyl)furan-3-yl]methyl diphosphate; (4-{4-[2-(gamma-L-Glutamylamino)ethyl]phenoxymethyl}furan-2-yl)methanamine; 5-Amino-5-(4-hydroxybenzyl)-6-(D-ribitylimino)-5,6-dihydrouracil; Dehydro coenzyme F420-0; Enolpyruvoyl-2-diphospho-5'-guanosine

This pathway is Methane metabolism - Bacillus mojavensis.
KEGG pathway bmoj00680
Class: Metabolism > Energy metabolism

Methane is metabolized principally by methanotrophs and methanogens in the global carbon cycle. Methanotrophs consume methane as the only source of carbon, while methanogens produce methane as a metabolic byproduct. Methylotrophs, which are microorganisms that can obtain energy for growth by oxidizing one-carbon compounds, such as methanol and methane, are situated between methanotrophs and methanogens. Methanogens can obtain energy for growth by converting a limited number of substrates to methane under anaerobic conditions. Three types of methanogenic pathways are known: CO2 to methane, methanol to methane, and acetate to methane. Methanogens use 2-mercaptoethanesulfonate (CoM; coenzyme M) as the terminal methyl carrier in methanogenesis and have four enzymes for CoM biosynthesis. Coenzyme B-Coenzyme M heterodisulfide reductase (Hdr), requiring for the final reaction steps of methanogenic pathway, is divided into two types: cytoplasmic HdrABC in most methanogens and membrane-bound HdrED in Methanosarcina species. In methanotrophs and methyltrophs methane is oxidized to form formaldehyde, which is at the diverging point for further oxidation to CO2 for energy source and assimilation for biosynthesis. There are three pathways that convert formaldehyde to C2 or C3 compounds: serine pathway, ribulose monophosphate pathway, and xylulose monophosphate pathway. The first two pathways are found in prokaryotes and the third is found in yeast. As a special case of methylotrophs, various amines can be used as carbon sources in trimethylamine metabolism.

[Modules complete in this genome]
  Serine biosynthesis, glycerate-3P => serine (M00020)
  Formaldehyde assimilation, ribulose monophosphate pathway (M00345)

[Related pathways]
  Glycolysis / Gluconeogenesis; Pentose phosphate pathway; Glycine, serine and threonine metabolism; Lysine biosynthesis; Glyoxylate and dicarboxylate metabolism; Other carbon fixation pathways; Riboflavin metabolism; Folate biosynthesis; Nitrogen metabolism; Sulfur metabolism
